MapMan bin: Protein modification > protein folding > protein folding catalyst (Cyclophilin)
Species: Oryza sativa ssp. japonica
Database: MapMan bin assignment (PLAZA 5.0)
Identifier: 18.13.1
Parent bin: Protein modification > protein folding

Genes assigned to this bin (17):
- LOC4348134 (peptidyl-prolyl cis-trans isomerase)
- LOC4347920 (peptidyl-prolyl cis-trans isomerase CYP19-3)
- LOC4346316 (peptidyl-prolyl cis-trans isomerase CYP18-2)
- LOC4337539 (photosynthetic NDH subunit of lumenal location 5, chloroplastic)
- LOC4334542 (peptidyl-prolyl cis-trans isomerase CYP22)
- LOC4324199 (peptidyl-prolyl cis-trans isomerase CYP57)
- LOC4327912 (peptidyl-prolyl cis-trans isomerase A1)
- LOC4345443 (peptidyl-prolyl cis-trans isomerase, chloroplastic)
- LOC4347707 (peptidyl-prolyl cis-trans isomerase CYP21-1)
- LOC4342020 (peptidyl-prolyl cis-trans isomerase CYP20-1)
- LOC4340003 (peptidyl-prolyl cis-trans isomerase CYP18-1)
- LOC4330806 (peptidyl-prolyl cis-trans isomerase CYP40)
- LOC107275963 (peptidyl-prolyl cis-trans isomerase CYP59)
- LOC4328121 (peptidyl-prolyl cis-trans isomerase)
- LOC4343626 (peptidyl-prolyl cis-trans isomerase CYP37, chloroplastic)
- LOC4340493 (peptidyl-prolyl cis-trans isomerase CYP40)
- LOC4342022 (peptidyl-prolyl cis-trans isomerase CYP20-1)
